Glycolysis in Marinicauda algicola RMAR8-3

Genome GCF_017161425.1 (Alphaproteobacteria); 10 of 18 orthologous groups present.

- Glk, Glucokinase (COG0837; EC 2.7.1.2): JW792_RS10485 (WP_135995894.1, 324 aa)
- Pgi, Glucose-6-phosphate isomerase (COG0166; EC 5.3.1.9): JW792_RS16215 (WP_135994766.1, 511 aa)
- OxdD, Oxalate decarboxylase/archaeal phosphoglucose isomerase (COG2140; EC 5.3.1.9): JW792_RS04805 (WP_135996878.1, 103 aa)
- RbsK, 6-phosphofructokinase, ribokinase family (COG0524; EC 2.7.1.11): JW792_RS05800 (WP_135996540.1, 284 aa), JW792_RS12165 (WP_135995582.1, 337 aa)
- Fba1, Fructose bisphosphate aldolase, class I (COG3588; EC 4.1.2.13): JW792_RS10840 (WP_135995828.1, 341 aa)
- TpiA, Triosephosphate isomerase (COG0149; EC 5.3.1.1): JW792_RS04015 (WP_241095054.1, 243 aa)
- GapA, Glyceraldehyde-3-phosphate dehydrogenase (COG0057; EC 1.2.1.12): JW792_RS10830 (WP_135995830.1, 336 aa), JW792_RS14270 (WP_135995127.1, 351 aa)
- Pgk, 3-phosphoglycerate kinase (COG0126; EC 2.7.2.3): JW792_RS10835 (WP_135995829.1, 398 aa)
- GpmA, Phosphoglycerate mutase, BPG-dependent (COG0588; EC 5.4.2.11): JW792_RS15885 (WP_135994831.1, 239 aa)
- Eno, Enolase (COG0148; EC 4.2.1.11): JW792_RS04050 (WP_135997412.1, 425 aa)
Not found in this genome: Hxk (COG5026), PfkA (COG0205), Pfk2 (COG4809), Fba (COG0191), FbaB (COG1830), GpmI (COG0696), ApgM (COG3635), PykF (COG0469)
